Glycine, serine and threonine metabolism - Rhodanobacter glycinis
KEGG pathway rgl00260
Organism: Rhodanobacter glycinis (Prokaryotes > Bacteria > other Gammaproteobacteria > Rhodanobacter)
Genes are placed on KEGG's reference pathway by orthology. The organism may not use every step.
Only part of this genome's gene assignments is listed here.
Class: Metabolism > Amino acid metabolism

Glycine cleavage system (module M00621, complete in this genome)
(1) Glycine + Lipoylprotein <=> [Protein]-S8-aminomethyldihydrolipoyllysine + CO2 (R03425, EC 1.4.4.2). Catalysed by glycine cleavage system P protein (glycine dehydrogenase): gcvP (CS053_12535).
(2) [Protein]-S8-aminomethyldihydrolipoyllysine + Tetrahydrofolate <=> Dihydrolipoylprotein + 5,10-Methylenetetrahydrofolate + Ammonia (R04125, EC 2.1.2.10). Catalysed by glycine cleavage system T protein (aminomethyltransferase): gcvT (CS053_03660).
(3) Dihydrolipoylprotein => Lipoylprotein. Dihydrolipoylprotein + NAD+ <=> Lipoylprotein + NADH + H+ (R03815, EC 1.8.1.4). Catalysed by dihydrolipoyl dehydrogenase: lpdA (CS053_03245), lpdA (CS053_09385).
(4) From the substrate of step 2: Glycine + Tetrahydrofolate => Ammonia + 5,10-Methylenetetrahydrofolate. Glycine + Tetrahydrofolate + NAD+ <=> 5,10-Methylenetetrahydrofolate + Ammonia + CO2 + NADH + H+ (R01221, EC 1.4.1.27). Catalysed by glycine cleavage system P protein (glycine dehydrogenase): gcvP; dihydrolipoyl dehydrogenase: lpdA; glycine cleavage system T protein (aminomethyltransferase): gcvT; glycine cleavage system H protein: gcvH (CS053_03665).

Threonine biosynthesis, aspartate => homoserine => threonine (module M00018, partly present)
(1) L-Aspartate => 4-Phospho-L-aspartate. ATP + L-Aspartate <=> ADP + 4-Phospho-L-aspartate (R00480, EC 2.7.2.4). Catalysed by bifunctional diaminopimelate decarboxylase / aspartate kinase: CS053_04840.
(2) 4-Phospho-L-aspartate => L-Aspartate 4-semialdehyde. L-Aspartate 4-semialdehyde + Orthophosphate + NADP+ <=> 4-Phospho-L-aspartate + NADPH + H+ (R02291, EC 1.2.1.11). Catalysed by aspartate-semialdehyde dehydrogenase: CS053_12320.
(3) L-Aspartate 4-semialdehyde <=> L-Homoserine. L-Homoserine + NAD+ <=> L-Aspartate 4-semialdehyde + NADH + H+ (R01773, EC 1.1.1.3). Catalysed by homoserine dehydrogenase: CS053_16545, CS053_17875. Alternatively: L-Homoserine + NADP+ <=> L-Aspartate 4-semialdehyde + NADPH + H+ (R01775, EC 1.1.1.3). Catalysed by homoserine dehydrogenase: CS053_16545, CS053_17875.
(4) L-Homoserine => O-Phospho-L-homoserine. Reaction R01771.
(5) O-Phospho-L-homoserine => L-Threonine. O-Phospho-L-homoserine + H2O <=> L-Threonine + Orthophosphate (R01466, EC 4.2.3.1). Catalysed by threonine synthase: thrC (CS053_17885).

Serine biosynthesis, glycerate-3P => serine (module M00020, partly present)
(1) 3-Phospho-D-glycerate <=> 3-Phosphonooxypyruvate. 3-Phospho-D-glycerate + NAD+ <=> 3-Phosphonooxypyruvate + NADH + H+ (R01513, EC 1.1.1.95). Catalysed by D-3-phosphoglycerate dehydrogenase / 2-oxoglutarate reductase: serA (CS053_05380).
(2) 3-Phosphonooxypyruvate <=> O-Phospho-L-serine. O-Phospho-L-serine + 2-Oxoglutarate <=> 3-Phosphonooxypyruvate + L-Glutamate (R04173, EC 2.6.1.52). Catalysed by phosphoserine aminotransferase: serC (CS053_11175).
(3) O-Phospho-L-serine => L-Serine. Reaction R00582.

Further reactions
* Glycine <=> L-Serine. 5,10-Methylenetetrahydrofolate + Glycine + H2O <=> Tetrahydrofolate + L-Serine (R00945, EC 2.1.2.1). Catalysed by glycine hydroxymethyltransferase: CS053_14505.
* L-Serine => Pyruvate. L-Serine <=> Pyruvate + Ammonia (R00220, EC 4.3.1.17). Catalysed by L-serine dehydratase: CS053_14690.
* L-Serine + L-Homocysteine => L-Cystathionine. L-Serine + L-Homocysteine <=> L-Cystathionine + H2O (R01290, EC 4.2.1.22). Catalysed by cystathionine beta-synthase: CS053_03450.
* L-Threonine <=> Glycine. L-Threonine <=> Glycine + Acetaldehyde (R00751, EC 4.1.2.48). Catalysed by threonine aldolase: ltaE (CS053_14620).
* Glycine <=> L-2-Amino-3-oxobutanoic acid. Acetyl-CoA + Glycine <=> CoA + L-2-Amino-3-oxobutanoic acid (R00371, EC 2.3.1.29). Catalysed by glycine C-acetyltransferase: kbl (CS053_12595).
* Glycine <=> L-Allothreonine. L-Allothreonine <=> Glycine + Acetaldehyde (R06171, EC 4.1.2.48). Catalysed by threonine aldolase: ltaE.
* L-Serine => L-Cysteine. L-Serine + Hydrogen sulfide <=> L-Cysteine + H2O (R00891, EC 4.2.1.22). Catalysed by cystathionine beta-synthase: CS053_03450.
* L-Serine => Phosphatidylserine. CDP-diacylglycerol + L-Serine <=> CMP + Phosphatidylserine (R01800, EC 2.7.8.8). Catalysed by CDP-diacylglycerol---serine O-phosphatidyltransferase: pssA (CS053_02350); CDP-diacylglycerol---serine O-phosphatidyltransferase: pssA (CS053_14260).
* L-Serine => L-Tryptophan. L-Serine + Indoleglycerol phosphate <=> L-Tryptophan + D-Glyceraldehyde 3-phosphate + H2O (R02722, EC 4.2.1.20). Catalysed by tryptophan synthase alpha chain: CS053_12285; tryptophan synthase beta chain: trpB (CS053_12290).
* D-Glycerate <=> Hydroxypyruvate. D-Glycerate + NAD+ <=> Hydroxypyruvate + NADH + H+ (R01388, EC 1.1.1.81). Catalysed by glyoxylate/hydroxypyruvate/2-ketogluconate reductase: CS053_12325.
* D-Glycerate <=> Hydroxypyruvate. D-Glycerate + NADP+ <=> Hydroxypyruvate + NADPH + H+ (R01392, EC 1.1.1.79, 1.1.1.81). Catalysed by glyoxylate/hydroxypyruvate/2-ketogluconate reductase: CS053_12325.
* 2-Phospho-D-glycerate <=> 3-Phospho-D-glycerate (R01518, EC 5.4.2.11). Catalysed by 2,3-bisphosphoglycerate-dependent phosphoglycerate mutase: gpmA (CS053_02205).

Modules complete in this genome
* Glycine cleavage system (M00621)
